Pathway: RNA polymerase - Candidatus Bandiella numerosa
KEGG pathway bnu03020
Organism: Candidatus Bandiella numerosa (Prokaryotes > Bacteria > Alphaproteobacteria > Bandiella)
Derived from the reference map by orthology, which does not show that the pathway is active here.
Class: Genetic Information Processing > Transcription

Genes
rpoB (N3Z17_00125): DNA-directed RNA polymerase subunit beta [K03043; EC 2.7.7.6]
rpoC (N3Z17_00120): DNA-directed RNA polymerase subunit beta' [K03046; EC 2.7.7.6]
N3Z17_02775: DNA-directed RNA polymerase subunit alpha [K03040; EC 2.7.7.6]
rpoZ (N3Z17_06175): DNA-directed RNA polymerase subunit omega [K03060; EC 2.7.7.6]
